L-isoleucine biosynthesis in Mesorhizobium hungaricum

Class: Amino-acid biosynthesis. Proteins placed by automatic annotation (unreviewed entries).

Sub-pathway: 2-oxobutanoate from L-threonine
Step 1 of 1: threonine ammonia-lyase (EC 4.3.1.19). Genes: ilvA (QV13_18455, A0A1C2DI57)
  L-threonine = 2-oxobutanoate + NH4(+) [RHEA:22108]

Sub-pathway: 2-oxobutanoate from pyruvate
Step 1 of 3: (R)-citramalate synthase (EC 2.3.3.21). Genes: QV13_19645 (A0A1C2DKE9)
  pyruvate + acetyl-CoA + H2O = (3R)-citramalate + CoA + H(+) [RHEA:19045]

Sub-pathway: L-isoleucine from 2-oxobutanoate
Step 1 of 4: acetolactate synthase (EC 2.2.1.6). Genes: QV13_16870 (A0A1C2DNY5), QV13_16875 (A0A1C2DPC5)
  2 pyruvate + H(+) = (2S)-2-acetolactate + CO2 [RHEA:25249]
Step 2 of 4: ketol-acid reductoisomerase (NADP(+)) (EC 1.1.1.86); ketol-acid reductoisomerase [NAD(P)(+)] (EC 1.1.1.383). Genes: ilvC (QV13_16770, A0A1C2DPB6)
  (2R)-2,3-dihydroxy-3-methylbutanoate + NADP(+) = (2S)-2-acetolactate + NADPH + H(+) [RHEA:22068]
  (2R,3R)-2,3-dihydroxy-3-methylpentanoate + NADP(+) = (S)-2-ethyl-2-hydroxy-3-oxobutanoate + NADPH + H(+) [RHEA:13493]
Step 3 of 4: dihydroxy-acid dehydratase (EC 4.2.1.9). Genes: ilvD (QV13_15000, A0A1C2DN25)
  (2R)-2,3-dihydroxy-3-methylbutanoate = 3-methyl-2-oxobutanoate + H2O [RHEA:24809]
  (2R,3R)-2,3-dihydroxy-3-methylpentanoate = (S)-3-methyl-2-oxopentanoate + H2O [RHEA:27694]
Step 3 of 4: dihydroxy-acid dehydratase (EC 4.2.1.9). Genes: ilvD (QV13_24655, A0A1C2DDC3)
  (2R,3R)-2,3-dihydroxy-3-methylpentanoate = (S)-3-methyl-2-oxopentanoate + H2O [RHEA:27694]
  (2R)-2,3-dihydroxy-3-methylbutanoate = 3-methyl-2-oxobutanoate + H2O [RHEA:24809]
Step 4 of 4: branched-chain-amino-acid transaminase (EC 2.6.1.42). Genes: QV13_22620 (A0A1C2DCE1)
  L-leucine + 2-oxoglutarate = 4-methyl-2-oxopentanoate + L-glutamate [RHEA:18321]
  L-isoleucine + 2-oxoglutarate = (S)-3-methyl-2-oxopentanoate + L-glutamate [RHEA:24801]
  L-valine + 2-oxoglutarate = 3-methyl-2-oxobutanoate + L-glutamate [RHEA:24813]
Step 4 of 4: branched-chain-amino-acid transaminase (EC 2.6.1.42). Genes: ilvE (QV13_01675, A0A1C2ECR2)
  L-leucine + 2-oxoglutarate = 4-methyl-2-oxopentanoate + L-glutamate [RHEA:18321]
  L-valine + 2-oxoglutarate = 3-methyl-2-oxobutanoate + L-glutamate [RHEA:24813]
  L-isoleucine + 2-oxoglutarate = (S)-3-methyl-2-oxopentanoate + L-glutamate [RHEA:24801]
